Organism: Lupinus albus
Source: MapMan bin assignment (PLAZA 5.0)

Maturase (4):
Lalb_Chr00c21g0406061, Lalb_Chr00c39g0409051, Lalb_Chr00c39g0409231, Lalb_Chr00c51g0413141

Factor (1):
Lalb_Chr02g0154661

Factor (1):
Lalb_Chr22g0351261

Factor (1):
Lalb_Chr15g0076551

Type-I factor (2):
Lalb_Chr15g0086841, Lalb_Chr18g0057931

Factor (2):
Lalb_Chr21g0312211, Lalb_Chr02g0142191

Helicase (2):
Lalb_Chr04g0249081 Lalb_Chr17g0348061

Factor (2):
Lalb_Chr16g0387491 Lalb_Chr05g0222181

Factor (1):
Lalb_Chr08g0236281

Factor (1):
Lalb_Chr18g0058281

Factor (2):
Lalb_Chr17g0341781, Lalb_Chr03g0039081

Factor (1):
Lalb_Chr12g0205241

MapMan bin: RNA processing > organelle machinery > pre-mRNA splicing > mitochondrial RNA splicing > group-II intron splicing
Identifier: 16.11.4.2.1
Parent bin: RNA processing > organelle machinery > pre-mRNA splicing > mitochondrial RNA splicing
Child terms with annotated genes: RNA processing > organelle machinery > pre-mRNA splicing > mitochondrial RNA splicing > group-II intron splicing > maturase (MatR) (4); RNA processing > organelle machinery > pre-mRNA splicing > mitochondrial RNA splicing > group-II intron splicing > splicing factor (MISF26) (1); RNA processing > organelle machinery > pre-mRNA splicing > mitochondrial RNA splicing > group-II intron splicing > splicing factor (MISF68) (1); RNA processing > organelle machinery > pre-mRNA splicing > mitochondrial RNA splicing > group-II intron splicing > splicing factor (MISF74) (1); RNA processing > organelle machinery > pre-mRNA splicing > mitochondrial RNA splicing > group-II intron splicing > type-I splicing factor (nMAT1/2) (2); RNA processing > organelle machinery > pre-mRNA splicing > mitochondrial RNA splicing > group-II intron splicing > type-II splicing factor (nMAT3/4) (2); RNA processing > organelle machinery > pre-mRNA splicing > mitochondrial RNA splicing > group-II intron splicing > RNA helicase (PMH) (2); RNA processing > organelle machinery > pre-mRNA splicing > mitochondrial RNA splicing > group-II intron splicing > splicing factor (mTERF) (2); RNA processing > organelle machinery > pre-mRNA splicing > mitochondrial RNA splicing > group-II intron splicing > trans-splicing factor (OTP43) (1); RNA processing > organelle machinery > pre-mRNA splicing > mitochondrial RNA splicing > group-II intron splicing > splicing factor (WTF9) (1); RNA processing > organelle machinery > pre-mRNA splicing > mitochondrial RNA splicing > group-II intron splicing > splicing factor (mCSF) (2); RNA processing > organelle machinery > pre-mRNA splicing > mitochondrial RNA splicing > group-II intron splicing > splicing factor (mPTH) (1)
